# Arginine biosynthesis - Oxynema acuminatum
KEGG pathway oac00220
Organism: Oxynema acuminatum (Prokaryotes > Bacteria > Cyanobacteriota > Oxynema)
Projected from a reference pathway through KEGG orthologs, so not all of it need apply to this organism.
Class: Metabolism > Amino acid metabolism

## Ornithine-ammonia cycle (module M00978, complete in this genome)
1. Ammonia => L-Glutamine. ATP + L-Glutamate + Ammonia <=> ADP + Orthophosphate + L-Glutamine (R00253, EC 6.3.1.2). Catalysed by glutamine synthetase: Oscil6304_2061.
2. L-Glutamine => Carbamoyl phosphate. 2 ATP + L-Glutamine + HCO3- + H2O <=> 2 ADP + Orthophosphate + L-Glutamate + Carbamoyl phosphate (R00575, EC 6.3.5.5). Catalysed by carbamoyl-phosphate synthase large subunit: Oscil6304_1211; carbamoyl-phosphate synthase small subunit: Oscil6304_0071.
3. Carbamoyl phosphate => L-Citrulline. Carbamoyl phosphate + L-Ornithine <=> Orthophosphate + L-Citrulline (R01398, EC 2.1.3.3). Catalysed by ornithine carbamoyltransferase: Oscil6304_5345.
4. L-Citrulline => N-(L-Arginino)succinate. ATP + L-Citrulline + L-Aspartate <=> AMP + Diphosphate + N-(L-Arginino)succinate (R01954, EC 6.3.4.5). Catalysed by argininosuccinate synthase: Oscil6304_1105.
5. N-(L-Arginino)succinate => L-Arginine. N-(L-Arginino)succinate <=> Fumarate + L-Arginine (R01086, EC 4.3.2.1). Catalysed by argininosuccinate lyase: Oscil6304_4748.
6. L-Arginine => CO2 + Ammonia. L-Arginine + 2 H2O <=> L-Ornithine + CO2 + 2 Ammonia (R13308, EC 3.5.3.27). Catalysed by arginine dihydrolase / ornithine cyclodeaminase: Oscil6304_0740.

## Ornithine biosynthesis, glutamate => ornithine (module M00028, complete in this genome)
1. L-Glutamate => N-Acetyl-L-glutamate. Acetyl-CoA + L-Glutamate <=> CoA + N-Acetyl-L-glutamate (R00259, EC 2.3.1.1). Catalysed by amino-acid N-acetyltransferase: Oscil6304_2031; glutamate N-acetyltransferase / amino-acid N-acetyltransferase: Oscil6304_2602.
2. N-Acetyl-L-glutamate => N-Acetyl-L-glutamate 5-phosphate. ATP + N-Acetyl-L-glutamate <=> ADP + N-Acetyl-L-glutamate 5-phosphate (R02649, EC 2.7.2.8). Catalysed by acetylglutamate kinase: Oscil6304_1253.
3. N-Acetyl-L-glutamate 5-phosphate => N-Acetyl-L-glutamate 5-semialdehyde. N-Acetyl-L-glutamate 5-semialdehyde + Orthophosphate + NADP+ <=> N-Acetyl-L-glutamate 5-phosphate + NADPH + H+ (R03443, EC 1.2.1.38). Catalysed by N-acetyl-gamma-glutamyl-phosphate reductase: Oscil6304_0803.
4. N-Acetyl-L-glutamate 5-semialdehyde => N-Acetylornithine. N-Acetylornithine + 2-Oxoglutarate <=> N-Acetyl-L-glutamate 5-semialdehyde + L-Glutamate (R02283, EC 2.6.1.11). Catalysed by acetylornithine/N-succinyldiaminopimelate aminotransferase: Oscil6304_4368.
5. N-Acetylornithine <=> L-Ornithine. N-Acetylornithine + L-Glutamate <=> L-Ornithine + N-Acetyl-L-glutamate (R02282, EC 2.3.1.35). Catalysed by glutamate N-acetyltransferase / amino-acid N-acetyltransferase: Oscil6304_2602.

## Further reactions
* L-Glutamate <=> Ammonia. L-Glutamate + NAD+ + H2O <=> 2-Oxoglutarate + Ammonia + NADH + H+ (R00243, EC 1.4.1.3). Catalysed by glutamate dehydrogenase (NAD(P)+): Oscil6304_5606.
* L-Glutamate <=> Ammonia. L-Glutamate + NADP+ + H2O <=> 2-Oxoglutarate + Ammonia + NADPH + H+ (R00248, EC 1.4.1.3, 1.4.1.4). Catalysed by glutamate dehydrogenase (NAD(P)+): Oscil6304_5606; glutamate dehydrogenase (NADP+): Oscil6304_2450.
* L-Glutamine => Ammonia. L-Glutamine + H2O <=> L-Glutamate + Ammonia (R00256, EC 3.5.1.2, 6.3.5.5). Catalysed by carbamoyl-phosphate synthase large subunit: Oscil6304_1211; carbamoyl-phosphate synthase small subunit: Oscil6304_0071; phosphoribosylformylglycinamidine synthase subunit PurQ / glutaminase: Oscil6304_4643.
* Urea => Ammonia + HCO3-. Urea + 2 H2O <=> HCO3- + 2 Ammonia (R13420, EC 3.5.1.5). Catalysed by urease subunit alpha: Oscil6304_3201; urease subunit beta: Oscil6304_3408; urease subunit gamma: Oscil6304_3409.
* 2-Oxoglutarate => L-Glutamate. L-Aspartate + 2-Oxoglutarate <=> Oxaloacetate + L-Glutamate (R00355, EC 2.6.1.1). Catalysed by aspartate aminotransferase: Oscil6304_1401.

## Modules complete in this genome
* Ornithine biosynthesis, glutamate => ornithine (M00028)
* Arginine biosynthesis, ornithine => arginine (M00844)
* Ornithine-ammonia cycle (M00978)
